Organism: Sphingomonas oleivorans. Proteins placed by automatic annotation (unreviewed entries).

Sub-pathway: L-homocysteine from O-succinyl-L-homoserine
Step 1 of 1. Genes: metZ (CLG96_15000, A0A2T5FUW2)
  O-succinyl-L-homoserine + hydrogen sulfide = L-homocysteine + succinate [RHEA:27826]

Sub-pathway: L-homoserine from L-aspartate
Step 1 of 3: aspartate kinase (EC 2.7.2.4). Genes: CLG96_00980 (A0A2T5G0W9)
  L-aspartate + ATP = 4-phospho-L-aspartate + ADP [RHEA:23776]
Step 2 of 3: aspartate-semialdehyde dehydrogenase (EC 1.2.1.11). Genes: asd (CLG96_17770, A0A2T5FTL3)
  L-aspartate 4-semialdehyde + phosphate + NADP(+) = 4-phospho-L-aspartate + NADPH + H(+) [RHEA:24284]

Sub-pathway: O-acetyl-L-homoserine from L-homoserine
Step 1 of 1: homoserine O-acetyltransferase (EC 2.3.1.31). Genes: metXA (CLG96_04360, A0A2T5G2G6)
  L-homoserine + acetyl-CoA = O-acetyl-L-homoserine + CoA [RHEA:13701]

Not placed at a step:
Other members. Genes: CLG96_10905 (A0A2T5FXL3)

Pathway: L-methionine biosynthesis via de novo pathway (amino-acid biosynthesis) in Sphingomonas oleivorans.
